Alcaligenes faecalis Dovzh-2024
===============================

Carbohydrate-active enzymes of this genome, by CAZy family (locus or protein name [GenBank protein]).
Taxonomy ID: 511
Lineage: cellular organisms; Bacteria; Pseudomonadati; Pseudomonadota; Betaproteobacteria; Burkholderiales; Alcaligenaceae; Alcaligenes
Glycoside Hydrolases (GH) in 12 proteins; GlycosylTransferases (GT) in 34 proteins; Carbohydrate Esterases (CE) in 4 proteins; Carbohydrate-Binding Modules (CBM) in 4 proteins

GH3 (1): Dovzh2024_24920 (NagZ) [BHE31757.1]
GH23 (2): Dovzh2024_04620 [BHE29727.1]; Dovzh2024_07940 [BHE30059.1]
GH23+CBM50+CBM50 (1): Dovzh2024_32410 [BHE32506.1]
GH24 (2): Dovzh2024_18030 (fragment) [BHE31068.1]; Dovzh2024_19760 [BHE31241.1]
GH31 (2): Dovzh2024_08850 (fragment) [BHE30150.1]; Dovzh2024_08860 (fragment) [BHE30151.1]
GH73 (1): Dovzh2024_13370 (FlgJ) [BHE30602.1]
GH102 (1): Dovzh2024_03010 [BHE29566.1]
GH103 (1): Dovzh2024_25170 (MltB) [BHE31782.1]
GHnc (1): Dovzh2024_33120 [BHE32577.1]
GT1 (1): Dovzh2024_17230 [BHE30988.1]
GT2 (6): Dovzh2024_35930 [BHE32858.1]; Dovzh2024_12630 [BHE30528.1]; Dovzh2024_07160 [BHE29981.1]; Dovzh2024_35920 (fragment) [BHE32857.1]; Dovzh2024_36920 (fragment) [BHE32957.1]; Dovzh2024_08330 [BHE30098.1]
GT4 (7): Dovzh2024_12650 [BHE30530.1]; Dovzh2024_12660 [BHE30531.1]; Dovzh2024_36940 [BHE32959.1]; Dovzh2024_12600 [BHE30525.1]; Dovzh2024_06570 [BHE29922.1]; Dovzh2024_06580 [BHE29923.1]; Dovzh2024_38410 [BHE33106.1]
GT4+GT4 (1): Dovzh2024_06590 [BHE29924.1]
GT9 (2): Dovzh2024_02630 (WaaC) [BHE29528.1]; Dovzh2024_12690 (fragment) [BHE30534.1]
GT19 (1): Dovzh2024_21390 (fragment) [BHE31404.1]
GT20 (1): Dovzh2024_32650 (OtsA) [BHE32530.1]
GT28 (1): Dovzh2024_08650 (MurG) [BHE30130.1]
GT30 (1): Dovzh2024_02640 [BHE29529.1]
GT51 (3): Dovzh2024_23190 (PbpC) [BHE31584.1]; Dovzh2024_34070 [BHE32672.1]; Dovzh2024_39460 [BHE33211.1]
GT104 (1): Dovzh2024_11340 (EarP) [BHE30399.1]
GT119 (4): Dovzh2024_08630 (fragment) [BHE30128.1]; Dovzh2024_34450 (fragment) [BHE32710.1]; Dovzh2024_08640 (fragment) [BHE30129.1]; Dovzh2024_34460 (fragment) [BHE32711.1]
GT121 (1): Dovzh2024_35950 [BHE32860.1]
GTnc (4): Dovzh2024_35890 [BHE32854.1]; Dovzh2024_36990 [BHE32964.1]; Dovzh2024_36980 (fragment) [BHE32963.1]; Dovzh2024_25940 [BHE31859.1]
CE4 (3): Dovzh2024_24470 (PuuE) [BHE31712.1]; Dovzh2024_12640 [BHE30529.1]; Dovzh2024_12610 (fragment) [BHE30526.1]
CE11 (1): Dovzh2024_08710 (LpxC) (fragment) [BHE30136.1]
CBM50 (3): Dovzh2024_22260 [BHE31491.1]; Dovzh2024_40340 [BHE33299.1]; Dovzh2024_05890 (LysM) [BHE29854.1]